Ribosome - Physcomitrium patens (spreading earthmoss)
KEGG pathway ppp03010
Organism: Physcomitrium patens (spreading earthmoss) (Eukaryotes > Plants > other Land plants > Mosses)
The steps and any description are KEGG's general ones. This genome's genes are matched to them by orthology.
Class: Genetic Information Processing > Translation

[Genes]
112272688: uncharacterized protein LOC112272688 [K02945]
112272921: 30S ribosomal protein S1, chloroplastic-like isoform X1 [K02945]
112287674: 30S ribosomal protein S1, chloroplastic-like [K02945]
112291752: uncharacterized protein LOC112291752 [K02945]
112295184: uncharacterized protein LOC112295184 [K02945]
rps2 (3989108): ribosomal protein S2 [K02967]
rps2 (2546695): ribosomal protein S2 [K02967]
rps3 (3989109): ribosomal protein S3 [K02982]
rps3 (2546815): ribosomal protein S3 [K02982]
rps4 (2546775): ribosomal protein S4 [K02986]
rps4 (3989110): Ribosomal protein S4 [K02986]
112284215: uncharacterized protein LOC112284215 isoform X1 [K02988]
112285369: uncharacterized protein LOC112285369 [K02988]
112288893: uncharacterized protein LOC112288893 [K02988]
112290440: 30S ribosomal protein S5, chloroplastic-like [K02988]
112279392: uncharacterized protein LOC112279392 [K02990]
112286907: 30S ribosomal protein S6 alpha, chloroplastic-like [K02990]
112292745: 30S ribosomal protein S6 alpha, chloroplastic-like [K02990]
rps7 (2546745): ribosomal protein S7 [K02992]
rps7 (3989111): ribosomal protein S7 [K02992]
rps8 (2546779): ribosomal protein S8 [K02994]
112280903: uncharacterized protein LOC112280903 [K02996]
112286209: 30S ribosomal protein S9, chloroplastic-like [K02996]
112289224: uncharacterized protein LOC112289224 [K02996]
112276368: 30S ribosomal protein S10, chloroplastic-like [K02946]
112279374: 40S ribosomal protein S10, mitochondrial-like [K02946]
112286039: cyanelle 30S ribosomal protein S10-like [K02946]
rps11 (2546746): ribosomal protein S11 [K02948]
rps12 (2546797): ribosomal protein S12 [K02950]
rps12 (3989104): ribosomal protein S12 [K02950]
112276673: uncharacterized protein LOC112276673 isoform X1 [K02952]
112292113: 30S ribosomal protein S13, chloroplastic-like [K02952]
112292694: 30S ribosomal protein S13, chloroplastic-like [K02952]
rps13 (3989105): ribosomal protein S13 [K02952]
rps14 (3989106): ribosomal protein S14 [K02954]
rps14 (2546780): ribosomal protein S14 [K02954]
rps15 (2546711): ribosomal protein S15 [K02956]
112278998: uncharacterized protein LOC112278998 isoform X1 [K02959]
112288211: uncharacterized protein LOC112288211 [K02959]
112291588: uncharacterized protein LOC112291588 [K02959]
112294625: 30S ribosomal protein S16-2, chloroplastic/mitochondrial-like [K02959]
112277548: 30S ribosomal protein S17, chloroplastic-like [K02961]
112285812: uncharacterized protein LOC112285812 [K02961]
112288797: uncharacterized protein LOC112288797 [K02961]
rps18 (2546813): ribosomal protein S18 [K02963]
rps19 (3989107): ribosomal protein S19 [K02965]
rps19 (2546776): ribosomal protein S19 [K02965]
112273080: 30S ribosomal protein S20, chloroplastic-like [K02968]
112276867: 30S ribosomal protein S20, chloroplastic-like [K02968]
112294132: uncharacterized protein LOC112294132 [K02970]
112273413: 40S ribosomal protein S2-like [K02981]
112275897: 40S ribosomal protein S2-like [K02981]
112276636: 40S ribosomal protein S2-like [K02981]
112286143: 40S ribosomal protein S2-like [K02981]
112282698: 40S ribosomal protein S3-3 [K02985]
112284237: 40S ribosomal protein S3-3 [K02985]
112286820: 40S ribosomal protein S3-3-like [K02985]
112288241: 40S ribosomal protein S3-3 [K02985]
112292807: 40S ribosomal protein S3-3-like [K02985]
112293432: 40S ribosomal protein S3-3-like [K02985]
112272738: 40S ribosomal protein S3a-like [K02984]
112274112: 40S ribosomal protein S3a-2-like [K02984]
112275360: 40S ribosomal protein S3a-2-like [K02984]
112281301: 40S ribosomal protein S3a-2-like [K02984]
112289262: 40S ribosomal protein S3a-2-like [K02984]
112288560: 40S ribosomal protein S3a-2-like [K02984]
112288800: 40S ribosomal protein S3a-2-like [K02984]
112294934: 40S ribosomal protein S3a-2-like [K02984]
112277104: 40S ribosomal protein S4-3-like isoform X1 [K02987]
112283111: 40S ribosomal protein S4-3-like isoform X1 [K02987]
112285216: 40S ribosomal protein S4-1-like [K02987]
112284918: 40S ribosomal protein S4-1-like [K02987]
112288550: 40S ribosomal protein S4-1-like isoform X1 [K02987]
112293400: 40S ribosomal protein S4-3-like isoform X1 [K02987]
112273661: 40S ribosomal protein S5 [K02989]
112275997: 40S ribosomal protein S5 [K02989]
112276410: 40S ribosomal protein S5 [K02989]
112285861: 40S ribosomal protein S5 [K02989]
112286091: 40S ribosomal protein S5 [K02989]
112284217: 40S ribosomal protein S6-like [K02991]
112288620: 40S ribosomal protein S6-like [K02991]
112292135: 40S ribosomal protein S6-like [K02991]
112292900: 40S ribosomal protein S6-like [K02991]
112292723: 40S ribosomal protein S6-like [K02991]
112273574: 40S ribosomal protein S7-like [K02993]
112276175: 40S ribosomal protein S7-like [K02993]
112276998: 40S ribosomal protein S7-like [K02993]
112286089: 40S ribosomal protein S7-like [K02993]
112275267: 40S ribosomal protein S8-like [K02995]
112281889: 40S ribosomal protein S8-1-like [K02995]
112289217: 40S ribosomal protein S8-like [K02995]
112290600: 40S ribosomal protein S8-like [K02995]
112296049: 40S ribosomal protein S8-like [K02995]
112278369: 40S ribosomal protein S9-1-like [K02997]
112281942: 40S ribosomal protein S9-1-like [K02997]
112280221: 40S ribosomal protein S9-1-like [K02997]
112283134: 40S ribosomal protein S9-1-like [K02997]
112289624: 40S ribosomal protein S9-1-like [K02997]
112290887: 40S ribosomal protein S9-1 [K02997]
112294717: LOW QUALITY PROTEIN: 40S ribosomal protein S9-like [K02997]
112273316: 40S ribosomal protein S10-1-like [K02947]
112276241: 40S ribosomal protein S10-1-like [K02947]
112276686: 40S ribosomal protein S10-1-like [K02947]
112286812: 40S ribosomal protein S10-1-like [K02947]
112287691: 40S ribosomal protein S10-1-like [K02947]
112287949: 40S ribosomal protein S10-1-like [K02947]
112291618: 40S ribosomal protein S10-1-like [K02947]
112278056: 40S ribosomal protein S11-like [K02949]
112278576: 40S ribosomal protein S11-like [K02949]
112289618: 40S ribosomal protein S11-like [K02949]
112291034: 40S ribosomal protein S11-like [K02949]
112289338: 40S ribosomal protein S12-like [K02951]
112293938: 40S ribosomal protein S12-like [K02951]
112294061: 40S ribosomal protein S12-like [K02951]
112284262: 40S ribosomal protein S13 isoform X1 [K02953]
112289856: 40S ribosomal protein S13-like [K02953]
112288139: 40S ribosomal protein S13 [K02953]
112293553: 40S ribosomal protein S13 [K02953]
112286836: 40S ribosomal protein S14-like [K02955]
112292145: 40S ribosomal protein S14 [K02955]
112278381: 40S ribosomal protein S15-like [K02958]
112280937: 40S ribosomal protein S15-like [K02958]
112280222: 40S ribosomal protein S15 [K02958]
112289623: 40S ribosomal protein S15-like [K02958]
112290886: 40S ribosomal protein S15-like [K02958]
112279359: 40S ribosomal protein S15a [K02957]
112281170: 40S ribosomal protein S15a-like [K02957]
112282987: 40S ribosomal protein S15a [K02957]
112288319: 40S ribosomal protein S15a-like [K02957]
112294877: 40S ribosomal protein S15a-like [K02957]
112292871: 40S ribosomal protein S15a [K02957]
112272821: 40S ribosomal protein S16-like [K02960]
112274568: 40S ribosomal protein S16-like [K02960]
112274641: 40S ribosomal protein S16-like [K02960]
112286269: 40S ribosomal protein S16 [K02960]
112295541: 40S ribosomal protein S16-like [K02960]
112278972: 40S ribosomal protein S17-like [K02962]
112279839: 40S ribosomal protein S17-4-like [K02962]
112285097: 40S ribosomal protein S17-like [K02962]
112285098: 40S ribosomal protein S17-like [K02962]
112288563: 40S ribosomal protein S17-like [K02962]
112289027: 40S ribosomal protein S17-like [K02962]
112277183: 40S ribosomal protein S18-like [K02964]
112277210: 40S ribosomal protein S18-like [K02964]
112282730: 40S ribosomal protein S18 isoform X1 [K02964]
112284096: 40S ribosomal protein S18-like [K02964]
112284097: 40S ribosomal protein S18-like [K02964]
112293857: 40S ribosomal protein S18-like [K02964]
112278888: 40S ribosomal protein S19-1-like [K02966]
112278467: 40S ribosomal protein S19-1-like [K02966]
112288469: 40S ribosomal protein S19-1-like [K02966]
112291841: 40S ribosomal protein S19-1-like [K02966]
112294075: 40S ribosomal protein S19-1-like [K02966]
112278743: 40S ribosomal protein S20-1-like [K02969]
112291002: 40S ribosomal protein S20-1-like [K02969]
112292201: 40S ribosomal protein S20-1-like [K02969]
112275640: 40S ribosomal protein S21-2-like [K02971]
112278053: 40S ribosomal protein S21-2-like [K02971]
112276402: 40S ribosomal protein S21-2-like [K02971]
112281029: 40S ribosomal protein S21-2-like [K02971]
112289352: 40S ribosomal protein S21-2-like [K02971]
112280995: 40S ribosomal protein S23 [K02973]
112284619: 40S ribosomal protein S23 [K02973]
112288835: 40S ribosomal protein S23 [K02973]
112289346: 40S ribosomal protein S23 [K02973]
112294273: 40S ribosomal protein S23 [K02973]
112280926: 40S ribosomal protein S24-1 isoform X1 [K02974]
112280220: 40S ribosomal protein S24-1-like [K02974]
112289851: 40S ribosomal protein S24-1-like [K02974]
112289206: 40S ribosomal protein S24-1-like [K02974]
112290582: 40S ribosomal protein S24-1-like [K02974]
112279756: 40S ribosomal protein S25-2-like [K02975]
112291861: 40S ribosomal protein S25-4-like [K02975]
112294059: 40S ribosomal protein S25-4-like [K02975]
112295417: 40S ribosomal protein S25-2 [K02975]
112282910: 40S ribosomal protein S26-1-like [K02976]
112283978: 40S ribosomal protein S26-1-like [K02976]
112293001: uncharacterized protein LOC112293001 [K02976]
112274113: 40S ribosomal protein S27-2-like [K02978]
112279216: 40S ribosomal protein S27-2 isoform X1 [K02978]
112283611: 40S ribosomal protein S27-2 [K02978]
112295665: 40S ribosomal protein S27-2 [K02978]
112281791: ubiquitin-40S ribosomal protein S27a-like [K02977]
112286084: ubiquitin-40S ribosomal protein S27a [K02977]
112289942: ubiquitin-40S ribosomal protein S27a-like [K02977]
112289837: ubiquitin-40S ribosomal protein S27a [K02977]
112282265: 40S ribosomal protein S28-like [K02979]
112283561: 40S ribosomal protein S28-like [K02979]
112288478: 40S ribosomal protein S28-like [K02979]
112291300: 40S ribosomal protein S28 [K02979]
112294133: 40S ribosomal protein S28 [K02979]
112279087: 40S ribosomal protein S29-like [K02980]
112279937: 40S ribosomal protein S29-like [K02980]
112287182: 40S ribosomal protein S29-like [K02980]
112291003: 40S ribosomal protein S29-like [K02980]
112285146: 40S ribosomal protein S30 [K02983]
112294869: 40S ribosomal protein S30 [K02983]
112293984: 40S ribosomal protein S30 [K02983]
112295520: 40S ribosomal protein S30 [K02983]
112284382: 40S ribosomal protein Sa-1-like [K02998]
112290941: 40S ribosomal protein SA-like [K02998]
112290945: 40S ribosomal protein SA-like [K02998]
112291835: 40S ribosomal protein SA-like [K02998]
112290940: 40S ribosomal protein SA-like [K02998]
112293998: 40S ribosomal protein SA-like [K02998]
112275565: uncharacterized protein LOC112275565 [K02863]
112276240: uncharacterized protein LOC112276240 [K02863]
112276879: uncharacterized protein LOC112276879 [K02863]
rpl2 (2546796): ribosomal protein L2 [K02886]
112275519: 50S ribosomal protein L3-2, chloroplastic-like [K02906]
112284030: 50S ribosomal protein L3, chloroplastic-like [K02906]
112293294: 50S ribosomal protein L3, chloroplastic-like [K02906]
112275646: uncharacterized protein LOC112275646 [K02926]
112277019: uncharacterized protein LOC112277019 [K02926]
112285614: uncharacterized protein LOC112285614 [K02926]
112290157: uncharacterized protein LOC112290157 [K02926]
112276587: uncharacterized protein LOC112276587 [K02931]
112284592: uncharacterized protein LOC112284592 [K02931]
112278583: 50S ribosomal protein L6, chloroplastic-like isoform X1 [K02933]
112288782: 50S ribosomal protein L6, chloroplastic-like [K02933]
rpl6 (3989101): ribosomal protein L6 [K02933]
112272690: uncharacterized protein LOC112272690 [K02935]
112277471: uncharacterized protein LOC112277471 [K02935]
112277694: 50S ribosomal protein L12, chloroplastic-like [K02935]
112280127: uncharacterized protein LOC112280127 [K02935]
112281867: 50S ribosomal protein L12, chloroplastic-like [K02935]
112281993: uncharacterized protein LOC112281993 [K02935]
112289207: uncharacterized protein LOC112289207 [K02935]
112292996: uncharacterized protein LOC112292996 [K02935]
112276752: 50S ribosomal protein L9, chloroplastic-like [K02939]
112278762: 50S ribosomal protein L9, chloroplastic-like [K02939]
112278708: 50S ribosomal protein L9, chloroplastic-like [K02939]
112286736: 50S ribosomal protein L9, chloroplastic-like [K02939]
112286943: uncharacterized protein LOC112286943 [K02939]
112279061: 50S ribosomal protein L10, chloroplastic-like [K02864]
112286105: 50S ribosomal protein L10, chloroplastic-like [K02864]
112280018: 50S ribosomal protein L11, chloroplastic-like [K02867]
112282524: uncharacterized protein LOC112282524 [K02867]
112287205: 50S ribosomal protein L11, chloroplastic-like [K02867]
112289782: 50S ribosomal protein L11, chloroplastic-like [K02867]
112272952: uncharacterized protein LOC112272952 [K02871]
112276834: 50S ribosomal protein L13, chloroplastic-like [K02871]
112285542: 50S ribosomal protein L13, chloroplastic-like [K02871]
112287439: uncharacterized protein LOC112287439 [K02871]
112279481: uncharacterized protein LOC112279481 [K02874]
rpl14 (2546765): ribosomal protein L14 [K02874]
112273191: 50S ribosomal protein L15, chloroplastic-like [K02876]
112276144: 50S ribosomal protein L15, chloroplastic-like [K02876]
112277190: uncharacterized protein LOC112277190 [K02876]
112276954: 50S ribosomal protein L15, chloroplastic-like [K02876]
112285823: 50S ribosomal protein L15, chloroplastic-like [K02876]
rpl16 (3989066): ribosomal protein L16 [K02878]
rpl16 (2546818): ribosomal protein L16 [K02878]
112279439: 50S ribosomal protein L17, chloroplastic-like [K02879]
112289434: 50S ribosomal protein L17, chloroplastic-like [K02879]
112293151: uncharacterized protein LOC112293151 [K02879]
112290414: 50S ribosomal protein L17, chloroplastic-like [K02879]
112279250: uncharacterized protein LOC112279250 [K02881]
112282710: uncharacterized protein LOC112282710 isoform X1 [K02881]
112284267: uncharacterized protein LOC112284267 [K02881]
112288294: uncharacterized protein LOC112288294 [K02881]
112291454: uncharacterized protein LOC112291454 [K02881]
112273357: 50S ribosomal protein L19-1, chloroplastic-like [K02884]
112275988: 50S ribosomal protein L19, chloroplastic-like [K02884]
112276428: 50S ribosomal protein L19-1, chloroplastic-like [K02884]
112272940: uncharacterized protein LOC112272940 [K02887]
rpl20 (2546799): ribosomal protein L20 [K02887]
112280151: 50S ribosomal protein L21, mitochondrial-like [K02888]
112285439: uncharacterized protein LOC112285439 [K02890]
rpl22 (2546778): ribosomal protein L22 [K02890]
112287596: uncharacterized protein LOC112287596 [K02892]
rpl23 (2546777): ribosomal protein L23 [K02892]
112275999: uncharacterized protein LOC112275999 [K02895]
112286613: 50S ribosomal protein L24, chloroplastic-like [K02895]
112292437: 50S ribosomal protein L24, chloroplastic-like [K02895]
112277034: uncharacterized protein LOC112277034 [K02897]
112274372: 50S ribosomal protein L27, chloroplastic-like [K02899]
112295960: uncharacterized protein LOC112295960 [K02899]
112295195: uncharacterized protein LOC112295195 [K02899]
112282557: uncharacterized protein LOC112282557 [K02902]
112283500: uncharacterized protein LOC112283500 [K02902]
112294212: uncharacterized protein LOC112294212 [K02902]
112292477: LOW QUALITY PROTEIN: 50S ribosomal protein L29, chloroplastic-like [K02904]
112286306: 50S ribosomal protein L29, chloroplastic-like [K02904]
112277877: uncharacterized protein LOC112277877 [K02907]
112279563: 50S ribosomal protein L31, chloroplastic-like [K02909]
112281585: 50S ribosomal protein L31, chloroplastic-like [K02909]
112290311: uncharacterized protein LOC112290311 [K02909]
112288442: uncharacterized protein LOC112288442 [K02911]
rpl32 (2546789): ribosomal protein L32 [K02911]
112277239: uncharacterized protein LOC112277239 [K02913]
rpl33 (2546714): ribosomal protein L33 [K02913]
112274559: 50S ribosomal protein L34, chloroplastic-like [K02914]
112281019: uncharacterized protein LOC112281019 [K02914]
112295063: 50S ribosomal protein L34, chloroplastic-like [K02914]
112274974: uncharacterized protein LOC112274974 [K02916]
112274539: 50S ribosomal protein L35, chloroplastic-like [K02916]
112292732: uncharacterized protein LOC112292732 isoform X1 [K02919]
rpl36 (2546788): ribosomal protein L36 [K02919]
112282385: 60S ribosomal protein L3-like [K02925]
112284138: 60S ribosomal protein L3-like [K02925]
112287758: 60S ribosomal protein L3-like [K02925]
112273350: 60S ribosomal protein L4-like [K02930]
112276035: 60S ribosomal protein L4-like [K02930]
112275957: 60S ribosomal protein L4-like [K02930]
112276489: 60S ribosomal protein L4-like [K02930]
112283473: 60S ribosomal protein L5-1-like [K02932]
112285151: 60S ribosomal protein L5-1-like [K02932]
112288928: 60S ribosomal protein L5-2-like [K02932]
112295058: 60S ribosomal protein L5-1-like [K02932]
112279213: 60S ribosomal protein L6-like [K02934]
112289157: 60S ribosomal protein L6-like [K02934]
112291690: 60S ribosomal protein L6-like [K02934]
112291453: 60S ribosomal protein L6-like [K02934]
112278956: 60S ribosomal protein L7-2-like [K02937]
112284306: 60S ribosomal protein L7-3-like isoform X1 [K02937]
112284582: 60S ribosomal protein L7-2-like [K02937]
112289057: 60S ribosomal protein L7-2-like [K02937]
112290451: 60S ribosomal protein L7-2-like [K02937]
112293046: 60S ribosomal protein L7-2-like [K02937]
112278000: 60S ribosomal protein L7a-1-like [K02936]
112278001: 60S ribosomal protein L7a-2-like [K02936]
112286883: 60S ribosomal protein L7a-2-like [K02936]
112290213: 60S ribosomal protein L7a-2-like [K02936]
112290772: 60S ribosomal protein L7a-2-like [K02936]
112292635: 60S ribosomal protein L7a-2-like [K02936]
112281679: 60S ribosomal protein L8 [K02938]
112281687: 60S ribosomal protein L8 [K02938]
112290132: 60S ribosomal protein L8 [K02938]
112289813: 60S ribosomal protein L8-like [K02938]
112289818: 60S ribosomal protein L8 [K02938]
112290609: 60S ribosomal protein L8 [K02938]
112278501: 60S ribosomal protein L9-like [K02940]
112287569: 60S ribosomal protein L9-like [K02940]
112291916: 60S ribosomal protein L9-like [K02940]
112292998: 60S ribosomal protein L9-like [K02940]
112278836: 60S ribosomal protein L10-like [K02866]
112284588: 60S ribosomal protein L10-like isoform X1 [K02866]
112289061: 60S ribosomal protein L10-like [K02866]
112292063: 60S ribosomal protein L10 isoform X1 [K02866]
112273603: 60S ribosomal protein L10a [K02865]
112276164: 60S ribosomal protein L10a-like [K02865]
112276991: 60S ribosomal protein L10a-like [K02865]
112278270: 60S ribosomal protein L11 [K02868]
112282958: 60S ribosomal protein L11-like [K02868]
112284198: 60S ribosomal protein L11-like [K02868]
112285970: 60S ribosomal protein L11-1 [K02868]
112288235: 60S ribosomal protein L11-1 [K02868]
112293860: 60S ribosomal protein L11-like [K02868]
112278276: 60S ribosomal protein L12-3-like [K02870]
112278215: 60S ribosomal protein L12-3-like [K02870]
112282658: 60S ribosomal protein L12-1-like [K02870]
112283168: 60S ribosomal protein L12-3 [K02870]
112286769: 60S ribosomal protein L12-3-like [K02870]
112293108: 60S ribosomal protein L12-1-like [K02870]
112292425: 60S ribosomal protein L12-3-like [K02870]
112276244: 60S ribosomal protein L13-1-like [K02873]
112280389: 60S ribosomal protein L13-2-like [K02873]
112287316: 60S ribosomal protein L13-1-like [K02873]
112290386: 60S ribosomal protein L13-2-like [K02873]
112291722: 60S ribosomal protein L13-1-like [K02873]
112272739: 60S ribosomal protein L13a-like [K02872]
112278858: 60S ribosomal protein L13a-like [K02872]
112283606: 60S ribosomal protein L13a-like [K02872]
112284185: 60S ribosomal protein L13a-like [K02872]
112288191: 60S ribosomal protein L13a-like [K02872]
112273672: 60S ribosomal protein L14-1-like [K02875]
112275530: 60S ribosomal protein L14-1-like [K02875]
112277028: 60S ribosomal protein L14-1-like [K02875]
112285371: 60S ribosomal protein L14-1-like [K02875]
112292808: 60S ribosomal protein L14-2-like [K02875]
112273270: 60S ribosomal protein L15-1-like [K02877]
112279104: 60S ribosomal protein L15-1-like [K02877]
112285779: 60S ribosomal protein L15-1-like [K02877]
112291467: 60S ribosomal protein L15-1-like [K02877]
112294884: 60S ribosomal protein L15-1 [K02877]
112295102: 60S ribosomal protein L15-1-like [K02877]
112284186: 60S ribosomal protein L17-like [K02880]
112284509: 60S ribosomal protein L17-like [K02880]
112288138: 60S ribosomal protein L17-like [K02880]
112291162: 60S ribosomal protein L17-like isoform X1 [K02880]
112293708: 60S ribosomal protein L17-like [K02880]
112273451: 60S ribosomal protein L18-2-like [K02883]
112278218: 60S ribosomal protein L18-2-like [K02883]
112279155: 60S ribosomal protein L18-2-like [K02883]
112285189: 60S ribosomal protein L18-2-like [K02883]
112286733: 60S ribosomal protein L18-like [K02883]
112273691: 60S ribosomal protein L18a-2-like [K02882]
112276918: 60S ribosomal protein L18a [K02882]
112280427: 60S ribosomal protein L18a-like [K02882]
112285316: 60S ribosomal protein L18a-like [K02882]
112289652: 60S ribosomal protein L18a [K02882]
112290715: 60S ribosomal protein L18a-like [K02882]
112273832: 60S ribosomal protein L19-3-like [K02885]
112274873: 60S ribosomal protein L19-3-like [K02885]
112277606: 60S ribosomal protein L19-3-like [K02885]
112287161: 60S ribosomal protein L19-3-like [K02885]
112292625: 60S ribosomal protein L19-3 isoform X1 [K02885]
112293803: 60S ribosomal protein L19-3-like [K02885]
112295642: 60S ribosomal protein L19-3-like [K02885]
112280595: 60S ribosomal protein L21-2-like [K02889]
112281179: 60S ribosomal protein L21-2-like [K02889]
112289649: 60S ribosomal protein L21-2-like [K02889]
112290858: 60S ribosomal protein L21-2-like [K02889]
112279092: 60S ribosomal protein L22-3-like [K02891]
112279123: 60S ribosomal protein L22-3-like [K02891]
112283676: 60S ribosomal protein L22-3-like [K02891]
112288714: 60S ribosomal protein L22-3-like [K02891]
112288911: 60S ribosomal protein L22-3-like [K02891]
112288229: 60S ribosomal protein L22-3-like [K02891]
112276098: 60S ribosomal protein L23-like [K02894]
112277033: 60S ribosomal protein L23 [K02894]
112278231: 60S ribosomal protein L23 [K02894]
112285285: 60S ribosomal protein L23 [K02894]
112285320: 60S ribosomal protein L23-like [K02894]
112286175: 60S ribosomal protein L23-like [K02894]
112293124: 60S ribosomal protein L23 isoform X1 [K02894]
112281403: 60S ribosomal protein L23A-like [K02893]
112280390: 60S ribosomal protein L23A-like [K02893]
112290056: 60S ribosomal protein L23A-like [K02893]
112290388: 60S ribosomal protein L23A-like [K02893]
112278794: probable ribosome biogenesis protein RLP24 [K02896]
112280720: 60S ribosomal protein L24-like [K02896]
112279493: 60S ribosomal protein L24-like [K02896]
112281874: 60S ribosomal protein L24-like [K02896]
112281875: 60S ribosomal protein L24-like isoform X1 [K02896]
112290666: 60S ribosomal protein L24-like [K02896]
112293883: probable ribosome biogenesis protein RLP24 [K02896]
112292397: 60S ribosomal protein L24-like [K02896]
112277806: 60S ribosomal protein L26-1-like isoform X1 [K02898]
112280989: 60S ribosomal protein L26-1-like [K02898]
112278921: 60S ribosomal protein L26-1-like [K02898]
112285018: 60S ribosomal protein L26-1-like [K02898]
112287319: 60S ribosomal protein L26-1-like [K02898]
112291008: 60S ribosomal protein L26-1-like isoform X1 [K02898]
112275679: 60S ribosomal protein L27-like [K02901]
112276697: 60S ribosomal protein L27-like [K02901]
112285876: 60S ribosomal protein L27-like [K02901]
112292067: 60S ribosomal protein L27-like [K02901]
112273486: 60S ribosomal protein L27a-3-like [K02900]
112277418: 60S ribosomal protein L27a-3-like [K02900]
112282522: 60S ribosomal protein L27a-3-like [K02900]
112283475: 60S ribosomal protein L27a-3-like [K02900]
112285368: 60S ribosomal protein L27a-3-like [K02900]
112293895: 60S ribosomal protein L27a-3-like [K02900]
112286295: 60S ribosomal protein L28-1-like [K02903]
112290979: 60S ribosomal protein L28-1-like [K02903]
112293640: 60S ribosomal protein L28-1-like [K02903]
112294478: 60S ribosomal protein L28-1-like isoform X1 [K02903]
112286458: 60S ribosomal protein L29-2-like [K02905]
112291059: 60S ribosomal protein L29-1-like [K02905]
112277110: 60S ribosomal protein L30-like [K02908]
112281903: 60S ribosomal protein L30 [K02908]
112282453: 60S ribosomal protein L30 [K02908]
112289650: 60S ribosomal protein L30-like [K02908]
112292981: 60S ribosomal protein L30-like [K02908]
112277591: 60S ribosomal protein L31-like [K02910]
112286453: 60S ribosomal protein L31-like [K02910]
112287579: 60S ribosomal protein L31-like [K02910]
112290953: 60S ribosomal protein L31-like [K02910]
112293575: 60S ribosomal protein L31 [K02910]
112276300: 60S ribosomal protein L32-1-like [K02912]
112288823: 60S ribosomal protein L32-1-like [K02912]
112291553: 60S ribosomal protein L32-1-like [K02912]
112293398: 60S ribosomal protein L32-1-like [K02912]
112294540: 60S ribosomal protein L32-1-like [K02912]
112274638: 60S ribosomal protein L34-like [K02915]
112277209: 60S ribosomal protein L34-like [K02915]
112284362: 60S ribosomal protein L34-like [K02915]
112284677: 60S ribosomal protein L34-like [K02915]
112288306: 60S ribosomal protein L34-like [K02915]
112288777: 60S ribosomal protein L34-like [K02915]
112277921: 60S ribosomal protein L35-like [K02918]
112279470: 60S ribosomal protein L35 [K02918]
112280881: 60S ribosomal protein L35-like [K02918]
112290237: 60S ribosomal protein L35-like [K02918]
112280887: 60S ribosomal protein L35a-2-like [K02917]
112280209: 60S ribosomal protein L35a-2-like [K02917]
112285135: 60S ribosomal protein L35a-2 [K02917]
112290222: 60S ribosomal protein L35a-2-like [K02917]
112288513: 60S ribosomal protein L35a-2 [K02917]
112289029: 60S ribosomal protein L35a-2-like [K02917]
112279206: 60S ribosomal protein L36-2-like [K02920]
112291862: 60S ribosomal protein L36-2-like [K02920]
112291478: 60S ribosomal protein L36-2-like [K02920]
112273459: 60S ribosomal protein L37-2-like [K02922]
112274250: 60S ribosomal protein L37-2-like [K02922]
112275580: 60S ribosomal protein L37-2-like [K02922]
112286415: 60S ribosomal protein L37-1-like [K02922]
112292713: 60S ribosomal protein L37-1-like [K02922]
112295024: 60S ribosomal protein L37-1-like [K02922]
112277686: uncharacterized protein LOC112277686 isoform X1 [K02921]
112277875: 60S ribosomal protein L37a-1 [K02921]
112279567: 60S ribosomal protein L37a-1 [K02921]
112278971: 60S ribosomal protein L37a-1 [K02921]
112284322: 60S ribosomal protein L37a-1 [K02921]
112288266: 60S ribosomal protein L37a-1 [K02921]
112280893: 60S ribosomal protein L38-like [K02923]
112279440: 60S ribosomal protein L38-like [K02923]
112287219: 60S ribosomal protein L38 [K02923]
112289308: 60S ribosomal protein L38-like [K02923]
112283447: 60S ribosomal protein L39-1 [K02924]
112273376: ubiquitin-60S ribosomal protein L40 [K02927]
112276766: ubiquitin-60S ribosomal protein L40 [K02927]
112280483: ubiquitin-60S ribosomal protein L40 [K02927]
112281691: ubiquitin-60S ribosomal protein L40 [K02927]
112287723: ubiquitin-60S ribosomal protein L40 isoform X1 [K02927]
112277754: 60S ribosomal protein L44-like [K02929]
112280171: 60S ribosomal protein L44-like [K02929]
112281492: 60S ribosomal protein L44-like [K02929]
112284392: 60S ribosomal protein L44 [K02929]
112294058: 60S ribosomal protein L44-like [K02929]
112284913: 60S acidic ribosomal protein P0-like [K02941]
112288548: 60S acidic ribosomal protein P0-like [K02941]
112272969: 60S acidic ribosomal protein P1-like [K02942]
112274373: 60S acidic ribosomal protein P3-1-like [K02942]
112275794: 60S acidic ribosomal protein P1-like [K02942]
112274673: 60S acidic ribosomal protein P3-1-like [K02942]
112278741: 60S acidic ribosomal protein P1-like [K02942]
112285423: 60S acidic ribosomal protein P1-like [K02942]
112291133: 60S acidic ribosomal protein P1-like isoform X1 [K02942]
112294446: 60S acidic ribosomal protein P1-like [K02942]
112276378: 60S acidic ribosomal protein P2-1-like [K02943]
112279816: 60S acidic ribosomal protein P2-2-like [K02943]
112283788: 60S acidic ribosomal protein P2-2-like [K02943]
112287733: 60S acidic ribosomal protein P2-2-like [K02943]
112291676: 60S acidic ribosomal protein P2-2-like [K02943]
112273728: 18S ribosomal RNA [K01979]
112273723: 18S ribosomal RNA [K01979]
112273729: 18S ribosomal RNA [K01979]
112273743: 28S ribosomal RNA [K01982]
112273749: 28S ribosomal RNA [K01982]
112273715: 5S ribosomal RNA [K01981]
